Organism: Brachypodium distachyon
Source: BrachypodiumCyc table of 20230103 (computationally predicted pathway/genome database)

Steps:
1. UDP-α-D-galactose + myo-inositol => H+ + galactinol + UDP (EC 2.4.1.123)
   enzyme: UDP-galactose:myo-inositol 3-α-D-galactosyltransferase, encoded by Bradi1g17200, Bradi1g64120
2. galactinol + sucrose => myo-inositol + raffinose (EC 2.4.1.82)
   enzyme: raffinose synthase, encoded by Bradi1g48050, Bradi1g54210, Bradi2g04310, Bradi5g13570
3. galactinol + raffinose => myo-inositol + stachyose (EC 2.4.1.67)
   enzyme: α-D-galactosyl-(1-3)-1D-myo-inositol:raffinose galactosyltransferase, encoded by Bradi1g44930

Genes (7): Bradi1g17200, Bradi1g64120, Bradi1g48050, Bradi1g54210, Bradi2g04310, Bradi5g13570, Bradi1g44930

This is the pathway stachyose biosynthesis

Identifier: PWY-5337
Synonyms: raffinose biosynthesis
Pathway class: Oligosaccharide Biosynthesis
Evidence in the reference record: experimental
References: PMID 10334866, 11115877, 11846875, 15474032

Summary (from the reference record of this pathway):
General Information: Stachyose and raffinose are two members of the so-called 'raffinose series' of sucrosyl oligosaccharides (also known as raffinose family oligosaccharides, RFOs). Sucrosyl oligosaccharides represent a large portion of primary oligosaccharides in plants (defined as oligosaccharides synthesized by the action of a glycosyl transferase that mediates the transfer of a glycopyranosyl residue to either the glucopyranosyl or fructofuranosyl moiety of sucrose. They are differentiated from secondary oligosaccharides which are generated by the hydrolysis of higher oligosaccharides, polysaccharides or heterosides. For review, see ). Members of the raffinose series occur at least in traces in each plant family; it is one of the most widespread sucrosyl oligosaccharide series in flowering plants and might even be ubiquitous (see for review). This series comprises raffinose, stachyose, verbascose,ajugose (see also ajugose biosynthesis I (galactinol-dependent)) as well as several other compounds with a higher degree of polymerization (DP; the highest is a nonasaccharide; none of these higher-DP oligosaccharides in the series have not yet been named). The sugars of this series consist of α1,6-linked chains of D-galactose attached to the 6-glucosyl position of sucrose. They are synthesized in leaves, roots and tubers. Raffinose is usually found in all parts of the plants including seeds, unless another sucrosyl oligosaccharide series prevails. Stachyose is often the main oligosaccharide in storage organs although variations occur between species. Functionally, these soluble carbohydrates are used for carbon transport and storage by the plant, although they have also been reported as possibly acting as protective agents during maturation of drying seeds and during cold stress [PMID 12223781, 11115899]. Sugars of this series have long been considered as undesirable non-digestible factors that promote flatulence. Recently, however, it has been suggested that they might have beneficial effects on the gut microflora. Moreover, they have been suggested for non-food applications (organ preservation) [PMID 11308150]. Enzymes of the pathway: The first step of the biosynthesis starts with the formation of the unusual galactosyl donor galactinol. The enzyme allowing the formation of this compound is galactinol synthase, which catalyzes the transfer of a galactosyl residue from UDP-galactose onto myo-inositol [UDP-galactose:myo-inositol (1-α-D) galactosyltransferase]. Several enzymes with this activity have been characterized and purified. The only known function of galactinol is in the biosynthesis of RFOs; it has therefore been postulated that galactinol synthase might be the committed and regulatory step for the synthesis of these compounds. The following step consists in the transfer of galactosyl units from galactinol to sucrose to form raffinose, the first RFO of the series. The enzyme catalyzing this reaction is known as raffinose synthase (galactinol:sucrose 6-galactosyltransferase). Stachyose is formed by the additional incorporation of a galactosyl unit to raffinose by a stachyose synthase (galactinol:raffinose 6-galactosyltransferase).
